AGORA2 Collinsella aerofaciens ERR2230145: Aminosugar metabolism
Organism: Collinsella aerofaciens ERR2230145
14 reactions and 10 genes.

reaction | equation | compartment | EC | gene rule | PMID
N-Acetylglucosamine Kinase | N-acetyl-D-glucosamine + ATP -> N-acetyl-D-glucosamine 6-phosphate(2-) + ADP + H+ | cytosol | 2.7.1.59 | - | -
N-Acetylglucosamine-6-Phosphate Deacetylase | N-acetyl-D-glucosamine 6-phosphate(2-) + H2O -> Acetate + D-Glucosamine 6-phosphate | cytosol | 3.5.1.25 | ERR2230145.contigs.RAST.CDS.86 | -
Glucosamine-6-Phosphate Deaminase | D-Glucosamine 6-phosphate + H2O -> D-Fructose 6-phosphate + Ammonium | cytosol | 3.5.99.6 | ERR2230145.contigs.RAST.CDS.826 | -
Glutamine-Fructose-6-Phosphate Transaminase | D-Fructose 6-phosphate + L-glutamine -> D-Glucosamine 6-phosphate + L-glutamate | cytosol | 2.6.1.16 | ERR2230145.contigs.RAST.CDS.1412 | -
N-acetylmannosamine 6-phosphate epimerase | N-acetyl-D-mannosamine 6-phosphate(2-) <-> N-acetyl-D-glucosamine 6-phosphate(2-) | cytosol | 5.1.3.9 | ERR2230145.contigs.RAST.CDS.135 | -
N-Acetylneuraminate lyase | N-acetylneuraminate -> N-acetyl-D-mannosamine + Pyruvate | cytosol | 4.1.3.3 | - | -
N-Acetyl-D-Mannosamine Kinase | N-acetyl-D-mannosamine + ATP -> N-acetyl-D-mannosamine 6-phosphate(2-) + ADP + H+ | cytosol | 2.7.1.60 | ERR2230145.contigs.RAST.CDS.134 | -
Hexokinase (D-Glucosamine:ATP) | ATP + D-Glucosamine -> ADP + D-Glucosamine 6-phosphate + H+ | cytosol | 2.7.1.1, 2.7.1.8 | - | -
UDP-N-Acetylglucosamine Diphosphorylase | N-Acetyl-D-glucosamine 1-phosphate + H+ + UTP -> Diphosphate + UDP-N-acetyl-alpha-D-glucosamine(2-) | cytosol | 2.7.7.23 | ERR2230145.contigs.RAST.CDS.1701 and ERR2230145.contigs.RAST.CDS.1701 | -
UDP-N-acetylglucosamine 2-epimerase | UDP-N-acetyl-alpha-D-glucosamine(2-) <-> UDP-N-acetyl-D-mannosamine | cytosol | 5.1.3.14 | - | -
beta-1,4-N-acetylmannosaminyltransferase | UDP-N-acetyl-D-mannosamine + Undecaprenyl diphospho N-acetyl-glucosamine <-> N-Acetyl-beta-D-mannosaminyl-1,4-N-acetyl-D- glucosaminyldiphosphoundecaprenol + H+ + UDP | cytosol | 2.4.1.187 | - | -
UDP-N-Acetylglucosamine 4-Epimerase | UDP-N-acetyl-alpha-D-glucosamine(2-) <-> UDP-N-acetyl-D-galactosamine(2-) | cytosol | 5.1.3.7 | ERR2230145.contigs.RAST.CDS.169 | -
UDP-N-acetylglucosamine 1-carboxyvinyltransferase (EC 2.5.1.7) | Phosphoenolpyruvate + UDP-N-acetyl-alpha-D-glucosamine(2-) <-> phosphate + UDP-N-acetyl-3-O-(1-carboxyvinyl)-D-glucosamine | cytosol | 2.5.1.7 | ERR2230145.contigs.RAST.CDS.1484 | -
UDPgalactopyranose mutase | UDP-D-galactose(2-) -> UDP-D-galacto-1,4-furanose | cytosol | 5.4.99.9 | ERR2230145.contigs.RAST.CDS.1098 or ERR2230145.contigs.RAST.CDS.396 | -